UDP-L-arabinose biosynthesis and transport

Organism: Cicer arietinum
Source: Plant Reactome R-CAR-1119574; GO: UDP-L-arabinose biosynthetic process (GO:0033358)

Inferred computationally, by protein orthology, from the curated rice pathway; names of forms and residue numbers follow that pathway's proteins.

Parent pathway: Carbohydrate metabolism

Steps (the source gives no order; links and order are inferred where one step's product is used by another):

Step 1. beta-L-arabinose 1-phosphate+UTP->UDP-L-arabinose+diphosphate
Inputs: UTP + beta-L-arabinose 1-phosphate + H+
Outputs: PPi + UDP-beta-L-arabinopyranose
Compartment: cytosol
Catalyst: Ca_03893, L-arabinokinase activity (EC 2.7.1.46)
Followed by: step 2

Step 2. UDP-L-arabinose--->UDP-arabinofuranose
Inputs: UDP-beta-L-arabinopyranose
Outputs: UDP-beta-L-arabinofuranose
Compartment: cytosol
Followed by: step 4, step 3

Step 3. UDP-arabinofuranose->UDP-L-arabinose
Inputs: UDP-beta-L-arabinofuranose
Outputs: UDP-beta-L-arabinopyranose
Compartment: cytosol
Catalyst: UAM [Golgi membrane], UDP-arabinopyranose mutase activity (EC 5.4.99.30)
Where:
  UAM = complex of 2 Homologues of UAM1/RGP1, Homologues of UAM2/RGP2
  Homologues of UAM1/RGP1 = any of Ca_18540, Ca_19452
  Homologues of UAM2/RGP2 = any of Ca_27733, Ca_09872, Ca_06149
Followed by: step 2

Step 4. transport of UDP-AraF from cyt to Golgi
Inputs: UDP-beta-L-arabinofuranose [cytosol]
Outputs: UDP-beta-L-arabinofuranose [Golgi lumen]
Catalyst: Homologues of UAfT-3 [Golgi membrane], arabinose transmembrane transporter activity
Where:
  Homologues of UAfT-3 = any of Ca_19448, Ca_15418, Ca_06661, Ca_25618, Ca_21123, Ca_01769

Step 5. UDP-D-glucuronate + H+ -->UDP-D-xylose + CO2
Inputs: H+ + UDP-GlcA
Outputs: UDP-Xyl + CO2
Compartment: Golgi lumen
Catalyst: Homologues of UXS, UDP-D-apiose synthase activity
Where:
  UDP-GlcA = UDP-alpha-D-glucuronate(3-)
  UDP-Xyl = UDP-alpha-D-xylose(2-)
  Homologues of UXS = any of Ca_24052, Ca_16474
Followed by: step 6

Step 6. UDP-Xyl->UDP-L-arabinopyranose
Inputs: UDP-Xyl
Outputs: UDP-beta-L-arabinopyranose
Compartment: Golgi lumen
Followed by: step 7

Step 7. UDP-L-arabinopyranose->UDP-Xyl
Inputs: UDP-beta-L-arabinopyranose
Outputs: UDP-Xyl
Compartment: Golgi lumen
Catalyst: Homologues of UEL-1 [Golgi membrane], UDP-arabinose 4-epimerase activity (EC 5.1.3.5)
Where:
  Homologues of UEL-1 = any of Ca_16745, Ca_08051
Followed by: step 6

Step 8. UDP-glucose + 2 NAD+ + H2O -->UDP-glucuronate + 2 NADH + 2 H+
Inputs: UDP-Glc + 2 NAD+ + H2O
Outputs: UDP-GlcA + 2 H+ + 2 NADH
Compartment: cytosol
Catalyst: Homologues of UDP-glucose 6-dehydrogenase (LOC_OS12G25690.1), UDP-glucose 6-dehydrogenase activity (EC 1.1.1.22)
Where:
  UDP-Glc = UDP-alpha-D-glucose(2-)
  Homologues of UDP-glucose 6-dehydrogenase (LOC_OS12G25690.1) = any of Ca_11647, Ca_23867, Ca_10466, Ca_06574

Genes (20): Ca_01769, Ca_03893, Ca_06149, Ca_06574, Ca_06661, Ca_08051, Ca_09872, Ca_10466, Ca_11647, Ca_15418, Ca_16474, Ca_16745, Ca_18540, Ca_19448, Ca_19452, Ca_21123, Ca_23867, Ca_24052, Ca_25618, Ca_27733